Pentose phosphate pathway in Caballeronia novacaledonica

Class: Carbohydrate degradation. Proteins placed by automatic annotation (unreviewed entries).

Sub-pathway: D-ribose 5-phosphate from D-ribulose 5-phosphate (non-oxidative stage)
Step 1 of 1: ribose-5-phosphate isomerase (EC 5.3.1.6). Genes: rpiA (NOV72_04223, A0A2U3IA87)
  aldehydo-D-ribose 5-phosphate = D-ribulose 5-phosphate [RHEA:14657]

Sub-pathway: D-glyceraldehyde 3-phosphate and beta-D-fructose 6-phosphate from D-ribose 5-phosphate and D-xylulose 5-phosphate (non-oxidative stage)
Step 2 of 3: transaldolase (EC 2.2.1.2). Genes: tal (NOV72_03160, A0A2U3I702)
  D-sedoheptulose 7-phosphate + D-glyceraldehyde 3-phosphate = D-erythrose 4-phosphate + beta-D-fructose 6-phosphate [RHEA:17053]

Sub-pathway: D-ribulose 5-phosphate from D-glucose 6-phosphate (oxidative stage)
Step 1 of 3: glucose-6-phosphate dehydrogenase (NADP(+)) (EC 1.1.1.49); glucose-6-phosphate dehydrogenase [NAD(P)(+)] (EC 1.1.1.363). Genes: zwf (NOV72_00410, A0A2U3HZ72), zwf (NOV72_03231, A0A2U3I767), zwf (NOV72_03496, A0A2U3I7Y0)
  D-glucose 6-phosphate + NADP(+) = 6-phospho-D-glucono-1,5-lactone + NADPH + H(+) [RHEA:15841]
Step 2 of 3: 6-phosphogluconolactonase (EC 3.1.1.31). Genes: pgl (NOV72_03230, A0A2U3I771)
  6-phospho-D-glucono-1,5-lactone + H2O = 6-phospho-D-gluconate + H(+) [RHEA:12556]
Step 3 of 3: phosphogluconate dehydrogenase (NADP(+)-dependent, decarboxylating) (EC 1.1.1.44). Genes: NOV72_03381 (A0A2U3I7P5)
  6-phospho-D-gluconate + NADP(+) = D-ribulose 5-phosphate + CO2 + NADPH [RHEA:10116]

Not placed at a step:
Other members. Genes: NOV72_05801 (A0A2U3IEG8)
